Organism: Helianthus annuus
Source: MapMan bin assignment (PLAZA 5.0)

Genes assigned to this bin (5):
HanXRQChr15g0486721, HanXRQChr13g0403711, HanXRQChr02g0034891, HanXRQChr16g0511191, HanXRQChr16g0500071

MapMan bin: Protein modification > phosphorylation > TKL protein kinase superfamily > receptor-like protein kinase (RLCK-X)
Identifier: 18.4.1.40
Parent bin: Protein modification > phosphorylation > TKL protein kinase superfamily
